1,4-dihydroxy-2-naphthoate biosynthesis in Vibrio ichthyoenteri ATCC 700023

Class: Quinol/quinone metabolism. Proteins placed by automatic annotation (unreviewed entries).

Sub-pathway: 1,4-dihydroxy-2-naphthoate from chorismate
Step 1 of 7: isochorismate synthase (EC 5.4.4.2). Genes: menF (VII00023_05102, F9S2M2)
  chorismate = isochorismate [RHEA:18985]
Step 3 of 7: 2-succinyl-6-hydroxy-2,4-cyclohexadiene-1-carboxylate synthase (EC 4.2.99.20). Genes: menH (VII00023_18859, F9RZ89)
  5-enolpyruvoyl-6-hydroxy-2-succinyl-cyclohex-3-ene-1-carboxylate = (1R,6R)-6-hydroxy-2-succinyl-cyclohexa-2,4-diene-1-carboxylate + pyruvate [RHEA:25597]
Step 4 of 7: o-succinylbenzoate synthase (EC 4.2.1.113). Genes: menC (VII00023_18849, F9RZ87)
  (1R,6R)-6-hydroxy-2-succinyl-cyclohexa-2,4-diene-1-carboxylate = 2-succinylbenzoate + H2O [RHEA:10196]
Step 6 of 7: 1,4-dihydroxy-2-naphthoyl-CoA synthase (EC 4.1.3.36). Genes: menB (VII00023_18854, F9RZ88)
  2-succinylbenzoyl-CoA + H(+) = 1,4-dihydroxy-2-naphthoyl-CoA + H2O [RHEA:26562]
